beta-Alanine metabolism - Serpentinimonas maccroryi
KEGG pathway cbab00410
Organism: Serpentinimonas maccroryi (Prokaryotes > Bacteria > Betaproteobacteria > Serpentinimonas)
Projected from a reference pathway through KEGG orthologs, so not all of it need apply to this organism.
Class: Metabolism > Metabolism of other amino acids

## Reactions
* Propanoyl-CoA <=> Propenoyl-CoA. Electron-transferring flavoprotein + Propanoyl-CoA <=> Reduced electron-transferring flavoprotein + Propenoyl-CoA (R04432, EC 1.3.8.1). Catalysed by butyryl-CoA dehydrogenase: SMCB_1783.
* Propenoyl-CoA <=> 3-Hydroxypropionyl-CoA. 3-Hydroxypropionyl-CoA <=> Propenoyl-CoA + H2O (R03045, EC 4.2.1.17). Catalysed by enoyl-CoA hydratase: paaG (SMCB_0207).
* 3-Oxopropanoate => Acetyl-CoA. 3-Oxopropanoate + CoA + NAD+ <=> Acetyl-CoA + CO2 + NADH + H+ (R00705, EC 1.2.1.18, 1.2.1.27). Catalysed by malonate-semialdehyde dehydrogenase (acetylating) / methylmalonate-semialdehyde dehydrogenase: iolA (SMCB_1002).
* 3-Oxopropanoate => Acetyl-CoA. 3-Oxopropanoate + CoA + NADP+ <=> Acetyl-CoA + CO2 + NADPH + H+ (R00706, EC 1.2.1.18). Catalysed by malonate-semialdehyde dehydrogenase (acetylating) / methylmalonate-semialdehyde dehydrogenase: iolA.
* beta-Alanine <=> 3-Oxopropanoate. beta-Alanine + 2-Oxoglutarate <=> 3-Oxopropanoate + L-Glutamate (R00908, EC 2.6.1.19). Catalysed by 4-aminobutyrate aminotransferase / (S)-3-amino-2-methylpropionate transaminase / 5-aminovalerate transaminase: SMCB_0777.
* beta-Alanine => Pantothenate. ATP + (R)-Pantoate + beta-Alanine <=> AMP + Diphosphate + Pantothenate (R02473, EC 6.3.2.1). Catalysed by pantoate--beta-alanine ligase: SMCB_1226.
* L-Aspartate => beta-Alanine. L-Aspartate <=> beta-Alanine + CO2 (R00489, EC 4.1.1.11). Catalysed by aspartate 1-decarboxylase: SMCB_1056.
